A KEGG organism pathway
Organism: Komagataeibacter diospyri MI2
Genes are placed on KEGG's reference pathway by orthology. The organism may not use every step.
Only part of this genome's gene assignments is listed here.

Reactions
* Starch => D-Glucose 1-phosphate. Starch + Orthophosphate <=> Amylose + D-Glucose 1-phosphate (R02111, EC 2.4.1.1). Catalysed by 4-alpha-glucanotransferase: malQ (ACE2AA_02395).
* D-Glucose 1-phosphate <=> D-Glucose 6-phosphate (R08639, EC 5.4.2.2). Catalysed by phosphoglucomutase: pgm (ACE2AA_04760).
* Maltose => D-Glucose + Amylose. Amylose + n D-Glucose <=> n Maltose (R05196, EC 2.4.1.25). Catalysed by 4-alpha-glucanotransferase: malQ.

Name of this pathway: Starch and sucrose metabolism - Komagataeibacter diospyri MI2
KEGG pathway kdo00500
Class: Metabolism > Carbohydrate metabolism
